Type IV secretion system in Thermoplasmatales archaeon B DKE

Genome GCA_016806715.1 (Thermoplasmatota); 3 of 18 orthologous groups present.

- VirB4, Type IV secretion system ATPase VirB4 (COG3451): Thermo_01950 (QRF76428.1, 537 aa)
- VirB11, Type IV secretion system ATPase VirB11/Archaellum biosynthesis ATPase ArlI/FlaI (COG0630): Thermo_00450 (QRF74957.1, 539 aa), Thermo_01804 (QRF76286.1, 502 aa), Thermo_01807 (QRF76289.1, 501 aa)
- VirD4, Type IV secretion/DNA transfer system ATPase VirD4/TraG/TraD (COG3505): Thermo_00452 (QRF74959.1, 660 aa)
Not found in this genome: VirB1 (COG6031), VirB2 (COG3838), VirB3 (COG3702), VirB5 (COG6032), VirB6 (COG3704), VirB7 (COG6033), VirB8 (COG3736), VirB9 (COG3504), VirB10 (COG2948), VirD2 (COG3843), VirJ (COG3946), TraF (COG4959), TrbD (COG5268), TrbF (COG3701), TrbL (COG3846)
